A KEGG organism pathway
Organism: Acinetobacter baumannii MDR-TJ (Prokaryotes > Bacteria > other Gammaproteobacteria > Acinetobacter)
The steps and any description are KEGG's general ones. This genome's genes are matched to them by orthology.

Genes
  ABTJ_00166: single-stranded-DNA-specific exonuclease RecJ [K07462; EC 3.1.-.-]
  ABTJ_00200: single stranded DNA-binding protein [K03111]
  ABTJ_00003: recF protein [K03629]
  ABTJ_00921: DNA repair protein RecO [K03584]
  ABTJ_01989: recombination protein RecR [K06187]
  ABTJ_01626: protein RecA [K03553]
  ABTJ_03169: DNA polymerase I [K02335; EC 2.7.7.7]
  ABTJ_00886: Holliday junction DNA helicase, RuvA subunit [K03550]
  ABTJ_00885: Holliday junction DNA helicase, RuvB subunit [K03551; EC 5.6.2.4]
  ABTJ_02150: crossover junction endodeoxyribonuclease RuvC [K01159; EC 3.1.21.10]
  ABTJ_00397: ATP-dependent DNA helicase RecG [K03655; EC 5.6.2.4]
  ABTJ_03418: ATP-dependent exonuclase V beta subunit, helicase and exonuclease domain-containing [K03582; EC 3.1.11.5]
  ABTJ_03419: exonuclease V gamma subunit [K03583; EC 3.1.11.5]
  ABTJ_03417: exodeoxyribonuclease V, alpha subunit [K03581; EC 3.1.11.5]
  ABTJ_02206: DNA-directed DNA polymerase III PolC [K02337; EC 2.7.7.7]
  ABTJ_p2024: DNA polymerase III, alpha subunit [K02337; EC 2.7.7.7]
  ABTJ_00002: DNA polymerase III, beta subunit [K02338; EC 2.7.7.7]
  ABTJ_01493: DNA polymerase III, subunit gamma/tau [K02343; EC 2.7.7.7]
  ABTJ_03238: DNA polymerase III, delta subunit [K02340; EC 2.7.7.7]
  ABTJ_02103: hypothetical protein [K02341; EC 2.7.7.7]
  ABTJ_p2050: DNA polymerase III, epsilon subunit and related 3''-5'' exonucleases [K02342; EC 2.7.7.7]
  ABTJ_02627: DNA polymerase III, epsilon subunit [K14159; EC 3.1.26.4, 2.7.7.7]
  ABTJ_03546: DNA polymerase III, chi subunit [K02339; EC 2.7.7.7]
  ABTJ_03407: primosomal protein N'' [K04066; EC 5.6.2.4]

The pathway described above: Homologous recombination - Acinetobacter baumannii MDR-TJ
KEGG pathway abr03440
Class: Genetic Information Processing > Replication and repair
